# Amino sugar and nucleotide sugar metabolism - Malaciobacter mytili
KEGG pathway amyt00520
Organism: Malaciobacter mytili (Prokaryotes > Bacteria > Campylobacterota > Malaciobacter)
Genes are placed on KEGG's reference pathway by orthology. The organism may not use every step.
Class: Metabolism > Glycan biosynthesis and metabolism

UDP-MurNAc biosynthesis, Fru-6P => UDP-MurNAc (module M00995, complete in this genome):
1. D-Fructose 6-phosphate => D-Glucosamine 6-phosphate. L-Glutamine + D-Fructose 6-phosphate <=> L-Glutamate + D-Glucosamine 6-phosphate (R00768, EC 2.6.1.16). Catalysed by glutamine---fructose-6-phosphate transaminase (isomerizing): glmS (AMYT_0556).
2. D-Glucosamine 6-phosphate <=> alpha-D-Glucosamine 1-phosphate. alpha-D-Glucosamine 1-phosphate <=> D-Glucosamine 6-phosphate (R02060, EC 5.4.2.10). Catalysed by phosphoglucosamine mutase: glmM (AMYT_0203).
3. alpha-D-Glucosamine 1-phosphate => N-Acetyl-alpha-D-glucosamine 1-phosphate. Acetyl-CoA + alpha-D-Glucosamine 1-phosphate <=> CoA + N-Acetyl-alpha-D-glucosamine 1-phosphate (R05332, EC 2.3.1.157). Catalysed by bifunctional UDP-N-acetylglucosamine pyrophosphorylase / glucosamine-1-phosphate N-acetyltransferase: glmU (AMYT_2587).
4. N-Acetyl-alpha-D-glucosamine 1-phosphate => UDP-N-acetyl-alpha-D-glucosamine. UTP + N-Acetyl-alpha-D-glucosamine 1-phosphate <=> Diphosphate + UDP-N-acetyl-alpha-D-glucosamine (R00416, EC 2.7.7.23). Catalysed by bifunctional UDP-N-acetylglucosamine pyrophosphorylase / glucosamine-1-phosphate N-acetyltransferase: glmU.
5. UDP-N-acetyl-alpha-D-glucosamine => UDP-N-acetyl-3-(1-carboxyvinyl)-D-glucosamine. Phosphoenolpyruvate + UDP-N-acetyl-alpha-D-glucosamine <=> UDP-N-acetyl-3-(1-carboxyvinyl)-D-glucosamine + Orthophosphate (R00660, EC 2.5.1.7). Catalysed by UDP-N-acetylglucosamine 1-carboxyvinyltransferase: murA (AMYT_2024).
6. UDP-N-acetyl-3-(1-carboxyvinyl)-D-glucosamine => UDP-N-acetylmuramate. UDP-N-acetylmuramate + NAD+ <=> UDP-N-acetyl-3-(1-carboxyvinyl)-D-glucosamine + NADH + H+ (R03191, EC 1.3.1.98). Catalysed by UDP-N-acetylmuramate dehydrogenase: murB (AMYT_2629). Alternatively: UDP-N-acetylmuramate + NADP+ <=> UDP-N-acetyl-3-(1-carboxyvinyl)-D-glucosamine + NADPH + H+ (R03192, EC 1.3.1.98). Catalysed by UDP-N-acetylmuramate dehydrogenase: murB.

GDP-Man biosynthesis, Fru-6P => GDP-Man (module M01000, complete in this genome):
1. D-Fructose 6-phosphate <=> D-Mannose 6-phosphate. D-Mannose 6-phosphate <=> D-Fructose 6-phosphate (R00772, EC 5.3.1.8). Catalysed by mannose-1-phosphate guanylyltransferase / mannose-6-phosphate isomerase: AMYT_2596.
2. D-Mannose 6-phosphate <=> D-Mannose 1-phosphate (R01818, EC 5.4.2.8). Catalysed by phosphomannomutase / phosphoglucomutase: AMYT_0034.
3. D-Mannose 1-phosphate <=> GDP-mannose. GTP + D-Mannose 1-phosphate <=> Diphosphate + GDP-mannose (R00885, EC 2.7.7.13). Catalysed by mannose-1-phosphate guanylyltransferase: AMYT_2610; mannose-1-phosphate guanylyltransferase / mannose-6-phosphate isomerase: AMYT_2596.

UDP-GlcA/GalA biosynthesis, UDP-Glc => UDP-GlcA => UDP-GalA (module M00999, complete in this genome):
1. UDP-glucose => UDP-glucuronate. UDP-glucose + H2O + 2 NAD+ <=> UDP-glucuronate + 2 NADH + 2 H+ (R00286, EC 1.1.1.22). Catalysed by UDPglucose 6-dehydrogenase: AMYT_0864.
2. UDP-glucuronate <=> UDP-D-galacturonate (R01385, EC 5.1.3.6). Catalysed by UDP-glucuronate 4-epimerase: AMYT_0865.

UDP-Galf biosynthesis, UDP-Glc => UDP-Galf (module M01004, complete in this genome):
1. UDP-glucose <=> UDP-alpha-D-galactose (R00291, EC 5.1.3.2). Catalysed by UDP-glucose 4-epimerase: AMYT_0702, AMYT_0888, AMYT_2271.
2. UDP-alpha-D-galactose <=> UDP-alpha-D-galactofuranose (R00505, EC 5.4.99.9). Catalysed by UDP-galactopyranose mutase: AMYT_2612.

UDP-Glc biosynthesis, Glc => UDP-Glc (module M00549, partly present):
1. alpha-D-Glucose => alpha-D-Glucose 6-phosphate. Reaction R01786 or R02189. No gene is listed for this step.
2. alpha-D-Glucose 6-phosphate <=> D-Glucose 1-phosphate. D-Glucose 1-phosphate <=> alpha-D-Glucose 6-phosphate (R00959, EC 5.4.2.2). Catalysed by phosphomannomutase / phosphoglucomutase: AMYT_0034.
3. D-Glucose 1-phosphate <=> UDP-glucose. UTP + D-Glucose 1-phosphate <=> Diphosphate + UDP-glucose (R00289, EC 2.7.7.9). Catalysed by UTP--glucose-1-phosphate uridylyltransferase: galU (AMYT_0862).

Further reactions:
  alpha-D-Glucose 6-phosphate <=> beta-D-Fructose 6-phosphate (R02740, EC 5.3.1.9). Catalysed by glucose-6-phosphate isomerase: pgi (AMYT_0863).
  alpha-D-Glucose 6-phosphate <=> D-Fructose 6-phosphate (R13199, EC 5.3.1.9). Catalysed by glucose-6-phosphate isomerase: pgi.
  D-Glucose 1-phosphate => dTDP-glucose. dTTP + D-Glucose 1-phosphate <=> Diphosphate + dTDP-glucose (R02328, EC 2.7.7.24). Catalysed by glucose-1-phosphate thymidylyltransferase: AMYT_0866.
  UDP-L-arabinose <=> UDP-L-arabinofuranose (R09009, EC 5.4.99.9). Catalysed by UDP-galactopyranose mutase: AMYT_2612.

Modules complete in this genome:
  UDP-GlcNAc biosynthesis, prokaryotes, Fru-6P => UDP-GlcNAc (M00909)
  UDP-MurNAc biosynthesis, Fru-6P => UDP-MurNAc (M00995)
  UDP-GlcA/GalA biosynthesis, UDP-Glc => UDP-GlcA => UDP-GalA (M00999)
  UDP-Galf biosynthesis, UDP-Glc => UDP-Galf (M01004)
  GDP-Man biosynthesis, Fru-6P => GDP-Man (M01000)
